Organism: Fimbriimonas ginsengisoli Gsoil 348 GSoil 348, genome GCF_000724625.1 (Other_Bacteria); 1 of 7 orthologous groups of one pathway present.

- DotG, Type IVB secretion/DNA transfer system protein DotG/IcmE, contains pentapeptide repeats (COG1357): OP10G_RS00880 (WP_025227780.1, 226 aa), OP10G_RS12275 (WP_025225591.1, 205 aa)
Not found in this genome: DotC (COG6034), DotD (COG6035), DotE (COG6036), DotF (COG6037), DotH (COG6038), DotN (COG6039)

Pathway or system: Type IVB secretion/DNA transfer system.
